MapMan bin: Protein homeostasis > ubiquitin-proteasome system > ubiquitin-fold protein deconjugation > RUB deconjugation > COP9 signalosome complex > component CSN2
Species: Daucus carota
Database: MapMan bin assignment (PLAZA 5.0)
Identifier: 19.2.3.3.1.2
Parent bin: Protein homeostasis > ubiquitin-proteasome system > ubiquitin-fold protein deconjugation > RUB deconjugation > COP9 signalosome complex

Genes assigned to this bin (2):
- DCAR_013515
- DCAR_020626
